Protein biosynthesis > ribosome biogenesis > large ribosomal subunit (LSU) > LSU proteome > component RPL11
Lotus japonicus, MapMan bin assignment (PLAZA 5.0)

Identifier: 17.1.2.1.11
Parent bin: Protein biosynthesis > ribosome biogenesis > large ribosomal subunit (LSU) > LSU proteome

Genes assigned to this bin (4):
- Lj1g0013201
- Lj3g0011344
- Lj3g0012622
- LjContig00564g0005203
